L-leucine biosynthesis in Rhodococcus erythropolis PR4

Class: Amino-acid biosynthesis. Proteins placed by automatic annotation (unreviewed entries).

Sub-pathway: L-leucine from 3-methyl-2-oxobutanoate
Step 1 of 4: 2-isopropylmalate synthase (EC 2.3.3.13). Genes: leuA (RER_04110, C0ZN67), leuA (RER_10720, C0ZRN0)
  3-methyl-2-oxobutanoate + acetyl-CoA + H2O = (2S)-2-isopropylmalate + CoA + H(+) [RHEA:21524]
Step 2 of 4: 3-isopropylmalate dehydratase (EC 4.2.1.33). Genes: leuC (RER_24080, C0ZXN1)
  (2R,3S)-3-isopropylmalate = (2S)-2-isopropylmalate [RHEA:32287]
Step 4 of 4: branched-chain-amino-acid transaminase (EC 2.6.1.42). Genes: ilvE (RER_36130, C1A136)
  L-isoleucine + 2-oxoglutarate = (S)-3-methyl-2-oxopentanoate + L-glutamate [RHEA:24801]
  L-valine + 2-oxoglutarate = 3-methyl-2-oxobutanoate + L-glutamate [RHEA:24813]
  L-leucine + 2-oxoglutarate = 4-methyl-2-oxopentanoate + L-glutamate [RHEA:18321]
